One subsystem of 280871.6 (emmamglass/ProbioticsAndWomensHealth), a genome-scale metabolic model of Mycolicibacterium llatzerense: 17 reactions and 15 genes.
The model file names no subsystems; reactions are grouped by the subsystem or pathway that their identifiers have in BiGG, VMH, KEGG or MetaCyc, so a group may be only a fragment of its pathway.
Identifiers like msa:Mycsm_04004 are KEGG genes, often of other species, which seem to stand in for this genome's matching genes.

reaction | equation | compartment | EC | gene rule | PMID
(S)-2-acetolactate pyruvate-lyase (carboxylating) | 2 Pyruvate + H+ -> CO2 + (2S)-2-hydroxy-2-methyl-3-oxobutanoate | cytosol | 2.2.1.6, 4.1.3.18 | msa:Mycsm_04004 or amd:AMED_7884 or myv:G155_11400 or mmc:Mmcs_1907 or mnv:MNVI_25910 or mva:Mvan_4954 | -
(R)-2,3-Dihydroxy-3-methylbutanoate:NADP+ oxidoreductase (isomerizing) | NADPH + H+ + (2S)-2-hydroxy-2-methyl-3-oxobutanoate <-> NADP + (2R)-2,3-dihydroxy-3-methylbutanoate | cytosol | 1.1.1.86 | mll:B1R94_18755 | -
(R)-2,3-Dihydroxy-3-methylbutanoate hydro-lyase | (2R)-2,3-dihydroxy-3-methylbutanoate -> 3-Methyl-2-oxobutanoate + H2O | cytosol | 4.2.1.9 | mste:MSTE_04712 | -
2-Isopropylmalate Synthase | H2O + Acetyl-CoA + 3-Methyl-2-oxobutanoate -> CoA + H+ + 2-Isopropylmalate | cytosol | 2.3.3.13, 4.1.3.12 | rho:RHOM_13905 or mdx:BTO20_17825 or mdx:BTO20_03025 | -
Isopropylmalate Isomerase | 2-Isopropylmalate <-> H2O + 2-Isopropylmaleate | cytosol | 4.2.1.33 | myv:G155_11490 or mgro:FZ046_15785 | -
Isopropylmalate Isomerase | 3-Isopropylmalate <-> 2-Isopropylmaleate + H2O | cytosol | 4.2.1.33 | myv:G155_11490 or mgro:FZ046_15785 | -
Valine--Pyruvate Aminotransferase | Pyruvate + L-Valine <-> L-Alanine + 3-Methyl-2-oxobutanoate | cytosol | 2.6.1.66 | myv:G155_03425 | -
(S)-2-Acetolactate methylmutase | (2S)-2-hydroxy-2-methyl-3-oxobutanoate <-> 2-Oxo-3-hydroxyisovalerate | cytosol | 1.1.1.86, 5.4.99.3 | mll:B1R94_18755 | -
(R)-2,3-Dihydroxy-3-methylbutanoate:NADP+ oxidoreductase | NADP + 2,3-Dihydroxy-isovalerate <-> NADPH + H+ + 2-Oxo-3-hydroxyisovalerate | cytosol | 1.1.1.86 | mll:B1R94_18755 | -
(2R,3S)-3-isopropylmalate:NAD+ oxidoreductase | 3-Isopropylmalate + NAD <-> 2-isopropyl-3-oxosuccinate + NADH + H+ | cytosol | 1.1.1.85 | myv:G155_11435 | -
Dihydroxy-Acid Dehydratase | 2,3-Dihydroxy-3-methylvalerate -> 3MOP + H2O | cytosol | 4.2.1.9 | mste:MSTE_04712 | -
(R)-2-Methylmalate Hydro-Lyase | D-Citramalate <-> H2O + Citraconate | cytosol | 4.2.1.35 | myv:G155_11490 or mgro:FZ046_15785 | -
2-methylmaleate hydratase | Citraconate + H2O <-> D-erythro-3-Methylmalate | cytosol | - | myv:G155_11490 or mgro:FZ046_15785 | -
(2R,3S)-3-methylmalate:NAD+ oxidoreductase | D-erythro-3-Methylmalate + NAD -> NADH + CO2 + 2-Oxobutyrate | cytosol | 1.1.1.85 | myv:G155_11435 | -
Acetolactate Synthase | Pyruvate + H+ + 2-Oxobutyrate <-> CO2 + 2-Aceto-2-hydroxybutanoate | cytosol | 2.2.1.6 | msa:Mycsm_04004 or amd:AMED_7884 or myv:G155_11400 or mmc:Mmcs_1907 or mnv:MNVI_25910 or mva:Mvan_4954 | -
(S)-2-Aceto-2-hydroxybutanoate:NADP+ oxidoreductase (isomerizing) | 2-Aceto-2-hydroxybutanoate <-> (R)-3-Hydroxy-3-methyl-2-oxopentanoate | cytosol | 1.1.1.86, 5.4.99.3 | mll:B1R94_18755 | -
(R)-2,3-Dihydroxy-3-methylpentanoate:NADP+ oxidoreductase | NADP + 2,3-Dihydroxy-3-methylvalerate <-> NADPH + H+ + (R)-3-Hydroxy-3-methyl-2-oxopentanoate | cytosol | 1.1.1.86 | mll:B1R94_18755 | -

Genes: msa:Mycsm_04004, amd:AMED_7884, myv:G155_11400, mmc:Mmcs_1907, mnv:MNVI_25910, mva:Mvan_4954, myv:G155_11435, mste:MSTE_04712, myv:G155_11490, mgro:FZ046_15785, rho:RHOM_13905, mdx:BTO20_17825, mdx:BTO20_03025, mll:B1R94_18755, myv:G155_03425

Subsystem: Valine, leucine and isoleucine biosynthesis